# Vancomycin resistance - Bradyrhizobium xenonodulans
KEGG pathway bxn01502
Organism: Bradyrhizobium xenonodulans (Prokaryotes > Bacteria > Alphaproteobacteria > Bradyrhizobium)
Projected from a reference pathway through KEGG orthologs, so not all of it need apply to this organism.
Only part of this genome's gene assignments is listed here.
Class: Human Diseases > Drug resistance: antimicrobial

Genes:
* mraY (I3J27_28495): phospho-N-acetylmuramoyl-pentapeptide-transferase [K01000; EC 2.7.8.13]
* alr (I3J27_16500): alanine racemase [K01775; EC 5.1.1.1]
* I3J27_31035: ATP-grasp domain-containing protein [K01921; EC 6.3.2.4]
* murG (I3J27_28480): UDP-N-acetylglucosamine--N-acetylmuramyl-(pentapeptide) pyrophosphoryl-undecaprenol N-acetylglucosamine transferase [K02563; EC 2.4.1.227]
